# RNA processing > organelle machinery > pre-mRNA splicing > mitochondrial RNA splicing > group-II intron splicing > splicing factor (mCSF)

Organism: Solanum tuberosum
Source: MapMan bin assignment (PLAZA 5.0)

Genes assigned to this bin (2):
- LOC102600530 (CRS2-associated factor 1, mitochondrial)
- PGSC0003DMG400022323

Identifier: 16.11.4.2.1.8
Parent bin: RNA processing > organelle machinery > pre-mRNA splicing > mitochondrial RNA splicing > group-II intron splicing
